Serine biosynthesis in Methylacidiphilum kamchatkense Kam1

Genome GCF_007475525.1 (Verrucomicrobiota); 2 of 4 orthologous groups present.

- SerA, Phosphoglycerate dehydrogenase (COG0111; EC 1.1.1.95): kam1_RS05820 (WP_039722282.1, 531 aa)
- GlyA, Glycine/serine hydroxymethyltransferase (COG0112; EC 2.1.2.1): kam1_RS03220 (WP_276507649.1, 465 aa)
Not found in this genome: SerC (COG1932), SerB (COG0560)
